Organism: Mucilaginibacter paludis DSM 18603. Proteins placed by automatic annotation (unreviewed entries).

Sub-pathway: D-xylulose 5-phosphate from L-arabinose (bacterial route)
Step 1 of 3: L-arabinose isomerase (EC 5.3.1.4). Genes: araA (Mucpa_4125, H1Y2N7)
  beta-L-arabinopyranose = L-ribulose [RHEA:14821]
Step 2 of 3: ribulokinase (EC 2.7.1.16). Genes: Mucpa_4122 (H1Y2N4)
  L-ribulose + ATP = L-ribulose 5-phosphate + ADP + H(+) [RHEA:22072]

Pathway: L-arabinose degradation via L-ribulose (carbohydrate degradation) in Mucilaginibacter paludis DSM 18603.
